Formaldehyde assimilation via RuMP pathway in Paenibacillus piri

Class: One-carbon metabolism. Proteins placed by automatic annotation (unreviewed entries).

Sub-pathway: D-fructose 6-phosphate from D-ribulose 5-phosphate and formaldehyde
Step 1 of 2: 3-hexulose-6-phosphate synthase (EC 4.1.2.43). Genes: hxlA (E1757_34480, A0A4R5K9W2)
  D-ribulose 5-phosphate + formaldehyde = D-arabino-hex-3-ulose 6-phosphate [RHEA:25201]
